Pentose phosphate pathway in Panurus biarmicus

Class: Carbohydrate degradation. Proteins placed by automatic annotation (unreviewed entries).

Sub-pathway: D-glyceraldehyde 3-phosphate and beta-D-fructose 6-phosphate from D-ribose 5-phosphate and D-xylulose 5-phosphate (non-oxidative stage)
Step 2 of 3: transaldolase (EC 2.2.1.2). Genes: Taldo1 (PANBIA_R09123, A0A7K6MVA2)
  D-sedoheptulose 7-phosphate + D-glyceraldehyde 3-phosphate = D-erythrose 4-phosphate + beta-D-fructose 6-phosphate [RHEA:17053]

Sub-pathway: D-ribulose 5-phosphate from D-glucose 6-phosphate (oxidative stage)
Step 3 of 3: phosphogluconate dehydrogenase (NADP(+)-dependent, decarboxylating) (EC 1.1.1.44). Genes: Pgd (PANBIA_R02166, A0A7K6MRB5)
  6-phospho-D-gluconate + NADP(+) = D-ribulose 5-phosphate + CO2 + NADPH [RHEA:10116]

Not placed at a step:
Other members. Genes: Rpia (PANBIA_R05827, A0A7K6M2U2), H6pd (PANBIA_R09288, A0A7K6MS93)
